Organism: Microlunatus antarcticus. Proteins placed by automatic annotation (unreviewed entries).

Sub-pathway: AMP from adenine
Step 1 of 1: adenine phosphoribosyltransferase (EC 2.4.2.7). Genes: apt (FHX39_002273, A0A7W5JW08)
  AMP + diphosphate = 5-phospho-alpha-D-ribose 1-diphosphate + adenine [RHEA:16609]

Pathway: AMP biosynthesis via salvage pathway (purine metabolism) in Microlunatus antarcticus.
